L-arginine biosynthesis in Tsuneonella dongtanensis

Class: Amino-acid biosynthesis. Proteins placed by automatic annotation (unreviewed entries).

Sub-pathway: N(2)-acetyl-L-ornithine from L-glutamate
Step 1 of 4: amino-acid N-acetyltransferase (EC 2.3.1.1); glutamate N-acetyltransferase (EC 2.3.1.35). Genes: argJ (A6F68_01923, A0A1B2AE45)
  L-glutamate + acetyl-CoA = N-acetyl-L-glutamate + CoA + H(+) [RHEA:24292]
  N(2)-acetyl-L-ornithine + L-glutamate = N-acetyl-L-glutamate + L-ornithine [RHEA:15349]
Step 2 of 4: acetylglutamate kinase (EC 2.7.2.8). Genes: argB (A6F68_00685, A0A1B2AAT5)
  N-acetyl-L-glutamate + ATP = N-acetyl-L-glutamyl 5-phosphate + ADP [RHEA:14629]
Step 3 of 4: N-acetyl-gamma-glutamyl-phosphate reductase (EC 1.2.1.38). Genes: argC (A6F68_01476, A0A1B2ACV8)
  N-acetyl-L-glutamate 5-semialdehyde + phosphate + NADP(+) = N-acetyl-L-glutamyl 5-phosphate + NADPH + H(+) [RHEA:21588]
Step 4 of 4: acetylornithine transaminase (EC 2.6.1.11). Genes: argD (A6F68_00284, A0A1B2A9I3)
  N(2)-acetyl-L-ornithine + 2-oxoglutarate = N-acetyl-L-glutamate 5-semialdehyde + L-glutamate [RHEA:18049]

Sub-pathway: carbamoyl phosphate from bicarbonate
Step 1 of 1: carbamoyl-phosphate synthase (glutamine-hydrolyzing) (EC 6.3.5.5). Genes: carA (A6F68_02133, A0A1B2AF24)
  hydrogencarbonate + L-glutamine + 2 ATP + H2O = carbamoyl phosphate + L-glutamate + 2 ADP + phosphate + 2 H(+) [RHEA:18633]
  L-glutamine + H2O = L-glutamate + NH4(+) [RHEA:15889]
Step 1 of 1: carbamoyl-phosphate synthase (glutamine-hydrolyzing) (EC 6.3.5.5); carbamoyl-phosphate synthase (ammonia) (EC 6.3.4.16). Genes: carB (A6F68_02135, A0A1B2AEQ5)
  hydrogencarbonate + L-glutamine + 2 ATP + H2O = carbamoyl phosphate + L-glutamate + 2 ADP + phosphate + 2 H(+) [RHEA:18633]
  hydrogencarbonate + NH4(+) + 2 ATP = carbamoyl phosphate + 2 ADP + phosphate + 2 H(+) [RHEA:18029]

Sub-pathway: L-arginine from L-ornithine and carbamoyl phosphate
Step 2 of 3: argininosuccinate synthase (EC 6.3.4.5). Genes: argG (A6F68_01337, A0A1B2ACL9)
  L-citrulline + L-aspartate + ATP = 2-(N(omega)-L-arginino)succinate + AMP + diphosphate + H(+) [RHEA:10932]
Step 3 of 3: argininosuccinate lyase (EC 4.3.2.1). Genes: argH1 (A6F68_01556, A0A1B2AD30)
  2-(N(omega)-L-arginino)succinate = fumarate + L-arginine [RHEA:24020]
